D-alanine biosynthesis in Geobacter anodireducens

Class: Amino-acid biosynthesis. Proteins placed by automatic annotation (unreviewed entries).

Sub-pathway: D-alanine from L-alanine
Step 1 of 1: alanine racemase (EC 5.1.1.1). Genes: SE37_00845 (A0A0C1TKE5)
  L-alanine = D-alanine [RHEA:20249]
